Protein homeostasis > proteolysis > metallopeptidase activities > aminopeptidase activities > M20-class IAA-amino acid hydrolase
Lotus japonicus, MapMan bin assignment (MapMan store resource 543)

Identifier: 19.4.5.6.3
Parent bin: Protein homeostasis > proteolysis > metallopeptidase activities > aminopeptidase activities

Genes assigned to this bin (7):
- lotjagi3g1v0428700
- lotjagi3g1v0022900
- lotjagi3g1v0428800
- lotjagi1g1v0300800
- lotjagi3g1v0429000
- lotjagi1g1v0262400
- lotjagi3g1v0428600
